# Non-homologous end-joining - Ictalurus punctatus (channel catfish)
KEGG pathway ipu03450
Organism: Ictalurus punctatus (channel catfish) (Eukaryotes > Animals > Fishes > Siluriformes)
Projected from a reference pathway through KEGG orthologs, so not all of it need apply to this organism.
Class: Genetic Information Processing > Replication and repair

[Genes]
dntt (108262831): DNA nucleotidylexotransferase [K00977; EC 2.7.7.31]
poll (108259057): DNA polymerase lambda isoform X1 [K03512; EC 2.7.7.7, 4.2.99.-]
polm (108277385): DNA-directed DNA/RNA polymerase mu [K03513; EC 2.7.7.7]
fen1 (100528612): flap endonuclease 1 [K04799; EC 3.1.-.-]
zgc:110269 (108280318): probable flap endonuclease 1 homolog isoform X3 [K04799; EC 3.1.-.-]
prkdc (108268160): DNA-dependent protein kinase catalytic subunit [K06642; EC 2.7.11.1]
lig4 (108259055): DNA ligase 4 [K10777; EC 6.5.1.1]
mre11a (108280629): double-strand break repair protein MRE11 [K10865]
rad50 (108279118): DNA repair protein RAD50 [K10866; EC 3.6.-.-]
xrcc6 (108273996): X-ray repair cross-complementing protein 6 [K10884]
xrcc5 (108266976): X-ray repair cross-complementing protein 5 [K10885]
xrcc4 (108261069): DNA repair protein XRCC4 isoform X1 [K10886]
dclre1c (108279967): protein artemis isoform X1 [K10887; EC 3.1.-.-]
nhej1 (100528379): non-homologous end-joining factor 1 [K10980]
